Organism: Asticcacaulis taihuensis. Proteins placed by automatic annotation (unreviewed entries).

Member: aldose 1-epimerase (EC 5.1.3.3). Genes: SAMN02927928_1542 (A0A1G4QUR0)
  alpha-D-glucose = beta-D-glucose [RHEA:10264]

Pathway: hexose metabolism (carbohydrate metabolism) in Asticcacaulis taihuensis.
